Organism: Mycoplasma struthionis. Proteins placed by automatic annotation (unreviewed entries).

Member: phosphopentomutase (EC 5.4.2.7). Genes: deoB (EGN60_01250, A0A3G8LH82)
  2-deoxy-alpha-D-ribose 1-phosphate = 2-deoxy-D-ribose 5-phosphate [RHEA:27658]
  alpha-D-ribose 1-phosphate = D-ribose 5-phosphate [RHEA:18793]

Pathway: 5-phospho-alpha-D-ribose 1-diphosphate biosynthesis (metabolic intermediate biosynthesis) in Mycoplasma struthionis.
